EMBL GEMs Piscicoccus intestinalis NBRC 104926: Redox Metabolism
Organism: Piscicoccus intestinalis NBRC 104926
6 reactions and 10 genes.
The model file names no subsystems; reactions are grouped by the subsystem or pathway that their identifiers have in BiGG, VMH, KEGG or MetaCyc, so a group may be only a fragment of its pathway.

1. Aldehyde dehydrogenase  formaldehyde  NAD, EC 1.2.1.46
   Formaldehyde + H2O + Nicotinamide adenine dinucleotide => Formate + 2 H+ + Nicotinamide adenine dinucleotide - reduced  (cytosol)
   Genes: WP_068427021.1 or WP_068427561.1 or WP_068431731.1 or WP_084343558.1

2. BMNMSHS
   Mycothiol (reduced) + Bimane => 2 H+ + Bimane conjugated mycothiol (mtb)  (cytosol)

3. Cys-1D-myo-inositol 2-deoxy-D-glucopyranoside synthase
   ATP + L-Cysteine + 1D-myo-inositol 2-deoxy-D-glucopyranoside => AMP + 2 H+ + Diphosphate + Cys-1D-myo-inositol 2-deoxy-D-glucopyranoside  (cytosol)
   Genes: WP_068424720.1

4. CYTBD2
   2 H+ [cytosol] + Menaquinol 8 [cytosol] + 0.5 O2 [cytosol] => H2O [cytosol] + Menaquinone 8 [cytosol] + 2 H+ [extracellular space]
   Genes: WP_068434313.1 and WP_068434315.1 and WP_084343820.1 and WP_084343902.1

5. MYCTR
   Nicotinamide adenine dinucleotide phosphate + 2 Mycothiol (reduced) <=> H+ + Nicotinamide adenine dinucleotide phosphate - reduced + Mycothiol (oxidized - dimer)  (cytosol)
   Genes: WP_068433845.1

6. MYCTR2
   Oxidized glutathione + 2 Mycothiol (reduced) <=> 2 Reduced glutathione + Mycothiol (oxidized - dimer)  (cytosol)
   Genes: WP_068433845.1